7,8-dihydroneopterin triphosphate biosynthesis in Corynebacterium hiratae

Class: Cofactor biosynthesis. Proteins placed by automatic annotation (unreviewed entries).

Sub-pathway: 7,8-dihydroneopterin triphosphate from GTP
Step 1 of 1: GTP cyclohydrolase I (EC 3.5.4.16). Genes: folE (FNY97_07815, A0A553FV39)
  GTP + H2O = 7,8-dihydroneopterin 3'-triphosphate + formate + H(+) [RHEA:17473]
